Ascorbate and aldarate metabolism in Coccidioides posadasii (strain C735)
Subsystem of Path2Models BMID000000140573, a genome-scale metabolic model of Coccidioides posadasii (strain C735). It holds 4 reactions and 5 genes.
The model assigns no subsystems; reactions are grouped by the KEGG pathway of their KEGG reaction, so a group may be only a fragment of its pathway. Arrows are two-way because the pipeline did not curate directions.

1. 2,5-dioxopentanoate:NADP+ 5-oxidoreductase (MNXR5727_i), EC 1.2.1.-, 1.2.1.26, 1.2.1.3
   H2O + NADP(+) + 2,5-dioxopentanoate ⇌ 2 H(+) + 2-oxoglutarate + NADPH  (intracellular)
   Genes: CPC735_022760 or CPC735_023850

2. myo-Inositol:oxygen oxidoreductase (MNXR3107_i), EC 1.13.99.1
   H(+) + H2O + D-glucopyranuronate ⇌ myo-inositol + dioxygen  (intracellular)
   Genes: CPC735_026840 or CPC735_073600

3. L-Gulono-1,4-lactone lactonohydrolase (MNXR5652_i), EC 3.1.1.17, 3.1.1.25
   H2O + L-gulono-1,4-lactone ⇌ H(+) + L-gulonate  (intracellular)
   Genes: CPC735_027670

4. D-Glucuronolactone:NAD+ oxidoreductase (MNXR31570_i), EC 1.2.1.3
   3 H(+) + NADH(2-) + D-glucarate ⇌ D-glucurono-6,3-lactone + 2 H2O + NAD(+)  (intracellular)
   Genes: CPC735_022760 or CPC735_023850